A KEGG organism pathway
Organism: Clostridium sp. AWRP (Prokaryotes > Bacteria > Clostridia > Clostridium)
Genes are placed on KEGG's reference pathway by orthology. The organism may not use every step.

Reaction sequence 1
1. 5-Phospho-alpha-D-ribose 1-diphosphate <=> 1-(5-Phospho-D-ribosyl)-ATP. 1-(5-Phospho-D-ribosyl)-ATP + Diphosphate <=> ATP + 5-Phospho-alpha-D-ribose 1-diphosphate (R01071, EC 2.4.2.17). Catalysed by ATP phosphoribosyltransferase: DMR38_05910; ATP phosphoribosyltransferase regulatory subunit: DMR38_05905.
2. 1-(5-Phospho-D-ribosyl)-ATP => Phosphoribosyl-AMP. 1-(5-Phospho-D-ribosyl)-ATP + H2O <=> Phosphoribosyl-AMP + Diphosphate (R04035, EC 3.6.1.31). Catalysed by phosphoribosyl-ATP pyrophosphohydrolase: hisE (DMR38_05950).
3. Phosphoribosyl-AMP => 5-(5-Phospho-D-ribosylaminoformimino)-1-(5-phosphoribosyl)-imidazole-4-carboxamide. Phosphoribosyl-AMP + H2O <=> 5-(5-Phospho-D-ribosylaminoformimino)-1-(5-phosphoribosyl)-imidazole-4-carboxamide (R04037, EC 3.5.4.19). Catalysed by phosphoribosyl-AMP cyclohydrolase: hisI (DMR38_05945).
4. 5-(5-Phospho-D-ribosylaminoformimino)-1-(5-phosphoribosyl)-imidazole-4-carboxamide <=> N-(5'-Phospho-D-1'-ribulosylformimino)-5-amino-1-(5''-phospho-D-ribosyl)-4-imidazolecarboxamide (R04640, EC 5.3.1.16). Catalysed by phosphoribosylformimino-5-aminoimidazole carboxamide ribotide isomerase: hisA (DMR38_05930).
5. N-(5'-Phospho-D-1'-ribulosylformimino)-5-amino-1-(5''-phospho-D-ribosyl)-4-imidazolecarboxamide => D-erythro-1-(Imidazol-4-yl)glycerol 3-phosphate. N-(5'-Phospho-D-1'-ribulosylformimino)-5-amino-1-(5''-phospho-D-ribosyl)-4-imidazolecarboxamide + L-Glutamine <=> D-erythro-1-(Imidazol-4-yl)glycerol 3-phosphate + 1-(5'-Phosphoribosyl)-5-amino-4-imidazolecarboxamide + L-Glutamate (R04558, EC 4.3.2.10). Catalysed by imidazole glycerol-phosphate synthase subunit HisF: hisF (DMR38_05940); imidazole glycerol-phosphate synthase subunit HisH: hisH (DMR38_05925).
6. D-erythro-1-(Imidazol-4-yl)glycerol 3-phosphate => 3-(Imidazol-4-yl)-2-oxopropyl phosphate. D-erythro-1-(Imidazol-4-yl)glycerol 3-phosphate <=> 3-(Imidazol-4-yl)-2-oxopropyl phosphate + H2O (R03457, EC 4.2.1.19). Catalysed by imidazoleglycerol-phosphate dehydratase: hisB (DMR38_05920).
7. 3-(Imidazol-4-yl)-2-oxopropyl phosphate <=> L-Histidinol phosphate. L-Histidinol phosphate + 2-Oxoglutarate <=> 3-(Imidazol-4-yl)-2-oxopropyl phosphate + L-Glutamate (R03243, EC 2.6.1.9). Catalysed by histidinol-phosphate aminotransferase: DMR38_05935.
8. L-Histidinol phosphate => L-Histidinol. L-Histidinol phosphate + H2O <=> L-Histidinol + Orthophosphate (R03013, EC 3.1.3.15). Catalysed by histidinol-phosphatase (PHP family): DMR38_05980.
9. L-Histidinol => L-Histidinal. L-Histidinol + NAD+ <=> L-Histidinal + NADH + H+ (R03012, EC 1.1.1.23). Catalysed by histidinol dehydrogenase: hisD (DMR38_05915).
10. L-Histidinal => L-Histidine. L-Histidinal + H2O + NAD+ <=> L-Histidine + NADH + H+ (R01163, EC 1.1.1.23). Catalysed by histidinol dehydrogenase: hisD.

Reaction sequence 2 (genes listed for only part of it)
1. L-Histidine => Urocanate. L-Histidine <=> Urocanate + Ammonia (R01168, EC 4.3.1.3). Catalysed by histidine ammonia-lyase: hutH (DMR38_11040).
2. Urocanate => 4-Imidazolone-5-propanoate. 4-Imidazolone-5-propanoate <=> Urocanate + H2O (R02914, EC 4.2.1.49). Catalysed by urocanate hydratase: DMR38_11030, DMR38_11045.
3. 4-Imidazolone-5-propanoate => N-Formimino-L-glutamate. 4-Imidazolone-5-propanoate + H2O <=> N-Formimino-L-glutamate (R02288, EC 3.5.2.7). Catalysed by imidazolonepropionase: DMR38_11005.
4. N-Formimino-L-glutamate => N-Formyl-L-glutamate. Reaction R02286. No gene is listed for this step.
5. N-Formyl-L-glutamate => L-Glutamate. Reaction R00525. No gene is listed for this step.
- Alternative to steps 4-5: N-Formimino-L-glutamate => L-Glutamate. N-Formimino-L-glutamate + H2O <=> L-Glutamate + Formamide (R02285, EC 3.5.3.8). Catalysed by formiminoglutamase: hutG (DMR38_10990). Alternatively: 5-Formiminotetrahydrofolate + L-Glutamate <=> Tetrahydrofolate + N-Formimino-L-glutamate (R02287, EC 2.1.2.5). Catalysed by glutamate formiminotransferase / 5-formyltetrahydrofolate cyclo-ligase: ftcD (DMR38_11055).

The pathway described above: Histidine metabolism - Clostridium sp. AWRP
KEGG pathway clos00340
Class: Metabolism > Amino acid metabolism

Modules complete in this genome
- Histidine biosynthesis, PRPP => histidine (M00026)
- Histidine degradation, histidine => N-formiminoglutamate => glutamate (M00045)
